Organism: Malassezia globosa CBS 7966. Proteins placed by automatic annotation (unreviewed entries).

Sub-pathway: myo-inositol from D-glucose 6-phosphate
Step 1 of 2: inositol-3-phosphate synthase (EC 5.5.1.4). Genes: MGL_2804 (A8Q5Q2)
  D-glucose 6-phosphate = 1D-myo-inositol 3-phosphate [RHEA:10716]
Step 2 of 2: inositol-phosphate phosphatase (EC 3.1.3.25). Genes: MGL_1234 (A8PWV8)
  a myo-inositol phosphate + H2O = myo-inositol + phosphate [RHEA:24056]

Pathway: myo-inositol biosynthesis (polyol metabolism) in Malassezia globosa CBS 7966.
